# Photosynthesis > photophosphorylation > photosystem II > assembly > regulatory protein (Psb28)

Organism: Beta vulgaris subsp. vulgaris
Source: MapMan bin assignment (MapMan store resource 534)

Genes assigned to this bin (1):
- bv7_166610_cumn

Identifier: 1.1.1.3.9
Parent bin: Photosynthesis > photophosphorylation > photosystem II > assembly
